Pathway: Homologous recombination - Lentibacter algarum
KEGG pathway lalg03440
Organism: Lentibacter algarum (Prokaryotes > Bacteria > Alphaproteobacteria > Lentibacter)
Derived from the reference map by orthology, which does not show that the pathway is active here.
Class: Genetic Information Processing > Replication and repair

Homologous recombination (HR) is essential for the accurate repair of DNA double-strand breaks (DSBs), potentially lethal lesions. HR takes place in the late S-G2 phase of the cell cycle and involves the generation of a single-stranded region of DNA, followed by strand invasion, formation of a Holliday junction, DNA synthesis using the intact strand as a template, branch migration and resolution. It is investigated that RecA/Rad51 family proteins play a central role. The breast cancer susceptibility protein Brca2 and the RecQ helicase BLM (Bloom syndrome mutated) are tumor suppressors that maintain genome integrity, at least in part, through HR.

## Genes
  recJ (LentiSH36_01876): single-stranded-DNA-specific exonuclease RecJ [K07462; EC 3.1.-.-]
  ssb (LentiSH36_01353): single-stranded DNA-binding protein Ssb [K03111]
  recF (LentiSH36_00003): DNA replication and repair protein RecF [K03629]
  recO (LentiSH36_00247): DNA repair protein RecO [K03584]
  recR (LentiSH36_02497): recombination protein RecR [K06187]
  recA (LentiSH36_01060): protein recA (recombinase A) [K03553]
  polA (LentiSH36_02717): DNA polymerase I [K02335; EC 2.7.7.7]
  ruvA (LentiSH36_00554): holliday junction ATP-dependent DNA helicase RuvA [K03550]
  ruvB (LentiSH36_00555): holliday junction ATP-dependent DNA helicase RuvB [K03551; EC 5.6.2.4]
  ruvC (LentiSH36_00553): crossover junction endodeoxyribonuclease RuvC [K01159; EC 3.1.21.10]
  recG (LentiSH36_01160): ATP-dependent DNA helicase RecG [K03655; EC 5.6.2.4]
  dnaE2 (LentiSH36_00155): DNA polymerase III subunit alpha [K02337; EC 2.7.7.7]
  dnaN (LentiSH36_00002): DNA polymerase III subunit beta [K02338; EC 2.7.7.7]
  dnaX (LentiSH36_02492): DNA polymerase III subunit tau [K02343; EC 2.7.7.7]
  LentiSH36_02966: DNA polymerase 3-like protein [K02340; EC 2.7.7.7]
  LentiSH36_02264: DNA polymerase III, gamma/tau subunit [K02341; EC 2.7.7.7]
  LentiSH36_01501: DNA polymerase III, epsilon subunit [K02342; EC 2.7.7.7]
  dnaQ (LentiSH36_02779): DNA polymerase III subunit epsilon [K02342; EC 2.7.7.7]
  LentiSH36_01615: DNA polymerase III, chi subunit [K02339; EC 2.7.7.7]
  priA (LentiSH36_00547): primosomal protein N [K04066; EC 5.6.2.4]
